Organism: Micromonospora rifamycinica. Proteins placed by automatic annotation (unreviewed entries).

Sub-pathway: UDP-alpha-D-glucuronate from UDP-alpha-D-glucose
Step 1 of 1: UDP-glucose 6-dehydrogenase (EC 1.1.1.22). Genes: GA0070623_2764 (A0A109IGE1)
  UDP-alpha-D-glucose + 2 NAD(+) + H2O = UDP-alpha-D-glucuronate + 2 NADH + 3 H(+) [RHEA:23596]

Pathway: UDP-alpha-D-glucuronate biosynthesis (nucleotide-sugar biosynthesis) in Micromonospora rifamycinica.
